Organism: Sphaerotilus mobilis. Proteins placed by automatic annotation (unreviewed entries).

Sub-pathway: protoheme from protoporphyrin-IX
Step 1 of 1: protoporphyrin ferrochelatase (EC 4.98.1.1); coproporphyrin ferrochelatase (EC 4.99.1.9). Genes: hemH (EV685_1618, A0A4Q7LQD3)
  heme b + 2 H(+) = protoporphyrin IX + Fe(2+) [RHEA:22584]
  Fe-coproporphyrin III + 2 H(+) = coproporphyrin III + Fe(2+) [RHEA:49572]

Not placed at a step:
Other members. Genes: EV685_3231 (A0A4Q7LDC2)

Pathway: protoheme biosynthesis (porphyrin-containing compound metabolism) in Sphaerotilus mobilis.
